# Quorum sensing - Salinicoccus bachuensis
KEGG pathway sbah02024
Organism: Salinicoccus bachuensis (Prokaryotes > Bacteria > Bacilli > Salinicoccus)
Derived from the reference map by orthology, which does not show that the pathway is active here.
Only part of this genome's gene assignments is listed here.
Class: Cellular Processes > Cellular community - prokaryotes

Quorum sensing (QS) is a regulatory system that allows bacteria to share information about cell density and adjust gene expression accordingly. All QS bacteria produce and release chemical signal molecules called autoinducers (AIs) that increase in concentration as a function of cell density. The most commonly studied AIs belong to one of the following three categories: acylated homoserine lactones, also referred to as AI-1, used by Gram-negative bacteria; peptide signals, used by Gram-positive bacteria; and AI-2, used by both Gram-negative and Gram-positive bacteria. QS can be divided into at least 4 steps: production of AIs by the bacterial cell; release of AIs, either actively or passively, into the surrounding environment; recognition of AIs by specific receptors; and leading to changes in gene regulation once they exceed a threshold concentration. The processes controlled by QS include virulence, competence, conjugation, antibiotic production, motility, sporulation, and biofilm formation.

## Genes
trpE (RQP18_08600): anthranilate synthase component I [K01657; EC 4.1.3.27]
secA (RQP18_02130): preprotein translocase subunit SecA [K03070; EC 7.4.2.8]
secE (RQP18_12535): preprotein translocase subunit SecE [K03073]
secG (RQP18_02290): preprotein translocase subunit SecG [K03075]
secY (RQP18_01040): preprotein translocase subunit SecY [K03076]
ffh (RQP18_05040): signal recognition particle subunit SRP54 [K03106; EC 3.6.5.4]
ftsY (RQP18_05030): fused signal recognition particle receptor [K03110]
yajC (RQP18_05790): preprotein translocase subunit YajC [K03210]
yidC (RQP18_10645): YidC/Oxa1 family membrane protein insertase [K03217]
hfq (RQP18_05365): host factor-I protein [K03666]
ribD (RQP18_02020): diaminohydroxyphosphoribosylaminopyrimidine deaminase / 5-amino-6-(5-phosphoribosylamino)uracil reductase [K11752; EC 3.5.4.26, 1.1.1.193]
secDF (RQP18_05795): SecD/SecF fusion protein [K12257]
